Anaplerotic Reactions in Streptomyces ossamyceticus NRRL B 3822
Subsystem of EMBL GEMs Streptomyces ossamyceticus NRRL B 3822, a genome-scale metabolic model of Streptomyces ossamyceticus NRRL B 3822. It holds 6 reactions and 7 genes.
The model file names no subsystems; reactions are grouped by the subsystem or pathway that their identifiers have in BiGG, VMH, KEGG or MetaCyc, so a group may be only a fragment of its pathway.

reaction | equation | compartment | EC | gene rule | PMID
MALS: Malate synthase | Acetyl-CoA + Glyoxylate + H2O => Coenzyme A + H+ + L-Malate | cytosol | 2.3.3.9 | WP_055511978.1 | -
ME1: Malic enzyme (NAD) | L-Malate + Nicotinamide adenine dinucleotide => CO2 + Nicotinamide adenine dinucleotide - reduced + Pyruvate | cytosol | 1.1.1.39 | WP_055513592.1 | -
ME2: Malic enzyme (NADP) | L-Malate + Nicotinamide adenine dinucleotide phosphate => CO2 + Nicotinamide adenine dinucleotide phosphate - reduced + Pyruvate | cytosol | 1.1.1.40 | WP_055512723.1 or WP_055513592.1 | -
PPA: Inorganic diphosphatase | H2O + Diphosphate => H+ + 2 Phosphate | cytosol | 3.6.1.1 | WP_055517926.1 or WP_055520960.1 or WP_055521300.1 | -
PPA2: Inorganic triphosphatase | H2O + Inorganic triphosphate => H+ + Phosphate + Diphosphate | cytosol | 3.6.1.25 | WP_055521300.1 | -
PPCK: Phosphoenolpyruvate carboxykinase | ATP + Oxaloacetate => ADP + CO2 + Phosphoenolpyruvate | cytosol | 4.1.1.49 | WP_055511862.1 | -